Organism: Hermanssonia centrifuga. Proteins placed by automatic annotation (unreviewed entries).

Sub-pathway: D-glucuronate from myo-inositol
Step 1 of 1: inositol oxygenase (EC 1.13.99.1). Genes: EW026_g1670 (A0A4S4KQN7)
  myo-inositol + O2 = D-glucuronate + H2O + H(+) [RHEA:23696]

Pathway: myo-inositol degradation into D-glucuronate (polyol metabolism) in Hermanssonia centrifuga.
